Pathway: Phosphatidylinositol signaling system - Panthera tigris altaica (Amur tiger)
KEGG pathway ptg04070
Organism: Panthera tigris altaica (Amur tiger) (Eukaryotes > Animals > Mammals > Carnivora)
Projected from a reference pathway through KEGG orthologs, so not all of it need apply to this organism.
Class: Environmental Information Processing > Signal transduction

Reactions
- 1D-myo-Inositol 3-phosphate => myo-Inositol. 1D-myo-Inositol 3-phosphate + H2O <=> myo-Inositol + Orthophosphate (R01187, EC 3.1.3.25). Catalysed by myo-inositol-1(or 4)-monophosphatase: IMPA1 (102954773), IMPA2 (102955039).
- myo-Inositol + CDP-diacylglycerol => 1-Phosphatidyl-D-myo-inositol. CDP-diacylglycerol + myo-Inositol <=> CMP + 1-Phosphatidyl-D-myo-inositol (R01802, EC 2.7.8.11). Catalysed by CDP-diacylglycerol--inositol 3-phosphatidyltransferase: CDIPT (102959250).
- 1-Phosphatidyl-D-myo-inositol => 1,2-Diacyl-sn-glycerol + Inositol 1-phosphate. 1-Phosphatidyl-D-myo-inositol + H2O <=> Inositol 1-phosphate + 1,2-Diacyl-sn-glycerol (R03332, EC 3.1.4.11). Catalysed by phosphatidylinositol phospholipase C, gamma-1: PLCG1 (102952137); phosphatidylinositol phospholipase C, delta: PLCD1 (102952633), PLCD4 (102956201), PLCD3 (102963235); phosphatidylinositol phospholipase C, beta: PLCB2 (102959485), PLCB4 (102960646), PLCB1 (102961121), PLCB3 (102961437); phosphatidylinositol phospholipase C, gamma-2: PLCG2 (102963653); phosphatidylinositol phospholipase C, epsilon: PLCE1 (102949488); phosphatidylinositol phospholipase C, zeta: PLCZ1 (102968210).
- Inositol 1-phosphate => myo-Inositol. Inositol 1-phosphate + H2O <=> myo-Inositol + Orthophosphate (R01185, EC 3.1.3.25). Catalysed by myo-inositol-1(or 4)-monophosphatase: IMPA1, IMPA2.
- 1,2-Diacyl-sn-glycerol => Phosphatidate. ATP + 1,2-Diacyl-sn-glycerol <=> ADP + Phosphatidate (R02240, EC 2.7.1.107). Catalysed by diacylglycerol kinase (ATP): DGKE (102949131), DGKH (102953527), DGKB (102953615), DGKZ (102955021), DGKI (102955413), DGKA (102958925), DGKQ (102960474), DGKG (102963006), DGKK (102971423), DGKD (102972280).
- Phosphatidate => CDP-diacylglycerol. CTP + Phosphatidate <=> Diphosphate + CDP-diacylglycerol (R01799, EC 2.7.7.41). Catalysed by phosphatidate cytidylyltransferase: CDS2 (102954588), CDS1 (102963708).
- 1-Phosphatidyl-D-myo-inositol => 1-Phosphatidyl-1D-myo-inositol 4-phosphate. ATP + 1-Phosphatidyl-D-myo-inositol <=> ADP + 1-Phosphatidyl-1D-myo-inositol 4-phosphate (R03361, EC 2.7.1.67). Catalysed by phosphatidylinositol 4-kinase A: PI4KA (102957817); phosphatidylinositol 4-kinase type 2: PI4K2A (102952997), PI4K2B (102960193); phosphatidylinositol 4-kinase B: PI4KB (102953430).
- 1-Phosphatidyl-1D-myo-inositol 4-phosphate => 1-Phosphatidyl-D-myo-inositol 4,5-bisphosphate. ATP + 1-Phosphatidyl-1D-myo-inositol 4-phosphate <=> ADP + 1-Phosphatidyl-D-myo-inositol 4,5-bisphosphate (R03469, EC 2.7.1.68). Catalysed by 1-phosphatidylinositol-4-phosphate 5-kinase: PIP5K1A (102952372), PIP5K1C (102958782), PIP5K1B (102966331).
- 1-Phosphatidyl-D-myo-inositol 4,5-bisphosphate => D-myo-Inositol 1,4,5-trisphosphate + 1,2-Diacyl-sn-glycerol. 1-Phosphatidyl-D-myo-inositol 4,5-bisphosphate + H2O <=> D-myo-Inositol 1,4,5-trisphosphate + 1,2-Diacyl-sn-glycerol (R03435, EC 3.1.4.11). Catalysed by phosphatidylinositol phospholipase C, gamma-1: PLCG1; phosphatidylinositol phospholipase C, delta: PLCD1, PLCD4, PLCD3; phosphatidylinositol phospholipase C, beta: PLCB2, PLCB4, PLCB1, PLCB3; phosphatidylinositol phospholipase C, gamma-2: PLCG2; phosphatidylinositol phospholipase C, epsilon: PLCE1; phosphatidylinositol phospholipase C, zeta: PLCZ1.
- D-myo-Inositol 1,4,5-trisphosphate => 1D-myo-Inositol 1,4-bisphosphate. D-myo-Inositol 1,4,5-trisphosphate + H2O <=> 1D-myo-Inositol 1,4-bisphosphate + Orthophosphate (R03394, EC 3.1.3.56). Catalysed by inositol polyphosphate 5-phosphatase INPP5A: INPP5A (102951654).
- 1D-myo-Inositol 1,4-bisphosphate => myo-Inositol 4-phosphate. 1D-myo-Inositol 1,3,4-trisphosphate + H2O <=> D-myo-Inositol 3,4-bisphosphate + Orthophosphate (R03427, EC 3.1.3.57). Catalysed by inositol polyphosphate 1-phosphatase: INPP1 (102951036).
- myo-Inositol 4-phosphate => myo-Inositol. myo-Inositol 4-phosphate + H2O <=> myo-Inositol + Orthophosphate (R01186, EC 3.1.3.25). Catalysed by myo-inositol-1(or 4)-monophosphatase: IMPA1, IMPA2.
- D-myo-Inositol 1,4,5-trisphosphate => 1D-myo-Inositol 1,3,4,5-tetrakisphosphate. ATP + D-myo-Inositol 1,4,5-trisphosphate <=> ADP + 1D-myo-Inositol 1,3,4,5-tetrakisphosphate (R03433, EC 2.7.1.127). Catalysed by 1D-myo-inositol-triphosphate 3-kinase: ITPKA (102962638), ITPKC (102964061), ITPKB (102971949).
- 1D-myo-Inositol 1,3,4,5-tetrakisphosphate => 1D-myo-Inositol 1,3,4-trisphosphate. 1D-myo-Inositol 1,3,4,5-tetrakisphosphate + H2O <=> 1D-myo-Inositol 1,3,4-trisphosphate + Orthophosphate (R03430, EC 3.1.3.56). Catalysed by inositol polyphosphate 5-phosphatase INPP5A: INPP5A.
- 1D-myo-Inositol 1,3,4-trisphosphate => D-myo-Inositol 3,4-bisphosphate. 1D-myo-Inositol 1,4-bisphosphate + H2O <=> myo-Inositol 4-phosphate + Orthophosphate (R03393, EC 3.1.3.57). Catalysed by inositol polyphosphate 1-phosphatase: INPP1.
- 1D-myo-Inositol 1,3,4-trisphosphate => 1D-myo-Inositol 1,3,4,6-tetrakisphosphate. ATP + 1D-myo-Inositol 1,3,4-trisphosphate <=> ADP + 1D-myo-Inositol 1,3,4,6-tetrakisphosphate (R03429, EC 2.7.1.159). Catalysed by inositol-1,3,4-trisphosphate 5/6-kinase / inositol-tetrakisphosphate 1-kinase: ITPK1 (102951160).
- 1D-myo-Inositol 1,3,4,6-tetrakisphosphate => 1D-myo-Inositol 1,3,4,5,6-pentakisphosphate. ATP + 1D-myo-Inositol 1,3,4,6-tetrakisphosphate <=> ADP + 1D-myo-Inositol 1,3,4,5,6-pentakisphosphate (R03478, EC 2.7.1.140). Catalysed by inositol-polyphosphate multikinase: IPMK (102959812).
- 1D-myo-Inositol 1,3,4,5,6-pentakisphosphate => Phytic acid. Phytic acid + ADP <=> 1D-myo-Inositol 1,3,4,5,6-pentakisphosphate + ATP (R05202, EC 2.7.1.158). Catalysed by inositol-pentakisphosphate 2-kinase: IPPK (102954516).
- Phytic acid => 1-Diphosinositol pentakisphosphate. ATP + Phytic acid <=> ADP + 1-Diphosinositol pentakisphosphate (R05799, EC 2.7.4.24). Catalysed by inositol-hexakisphosphate/diphosphoinositol-pentakisphosphate 1-kinase: PPIP5K2 (102960108), PPIP5K1 (102971201).
- 1-Diphosinositol pentakisphosphate => 1D-myo-Inositol 1,5-bis(diphosphate) 2,3,4,6-tetrakisphosphate. ATP + 1-Diphosinositol pentakisphosphate <=> ADP + 1D-myo-Inositol 1,5-bis(diphosphate) 2,3,4,6-tetrakisphosphate (R10548, EC 2.7.4.21). Catalysed by inositol-hexakisphosphate 5-kinase: IP6K1 (102955437), IP6K2 (102967998), IP6K3 (102969983).
- Phytic acid => 5-PP-InsP5. ATP + Phytic acid <=> ADP + 5-PP-InsP5 (R09087, EC 2.7.4.21). Catalysed by inositol-hexakisphosphate 5-kinase: IP6K1, IP6K2, IP6K3.
- 5-PP-InsP5 => 1D-myo-Inositol 1,5-bis(diphosphate) 2,3,4,6-tetrakisphosphate. ATP + 5-PP-InsP5 <=> ADP + 1D-myo-Inositol 1,5-bis(diphosphate) 2,3,4,6-tetrakisphosphate (R08964, EC 2.7.4.24). Catalysed by inositol-hexakisphosphate/diphosphoinositol-pentakisphosphate 1-kinase: PPIP5K2, PPIP5K1.
- 1D-myo-Inositol 1,3,4-trisphosphate => D-myo-Inositol 1,3-bisphosphate. 1D-myo-Inositol 1,3,4-trisphosphate + H2O <=> D-myo-Inositol 1,3-bisphosphate + Orthophosphate (R10950, EC 3.1.3.66). Catalysed by inositol polyphosphate-4-phosphatase: INPP4B (102959803), INPP4A (102967296).
- D-myo-Inositol 1,3-bisphosphate => Inositol 1-phosphate. D-myo-Inositol 1,3-bisphosphate + H2O <=> Inositol 1-phosphate + Orthophosphate (R03330, EC 3.1.3.64). Catalysed by myotubularin: MTM1 (102949457).
- 1D-myo-Inositol 1,3,4,5-tetrakisphosphate => 1D-myo-Inositol 1,3,4,5,6-pentakisphosphate. ATP + 1D-myo-Inositol 1,3,4,5-tetrakisphosphate <=> ADP + 1D-myo-Inositol 1,3,4,5,6-pentakisphosphate (R10953, EC 2.7.1.151). Catalysed by inositol-polyphosphate multikinase: IPMK.
- D-myo-Inositol 1,4,5-trisphosphate => 1D-myo-Inositol 1,4,5,6-tetrakisphosphate. ATP + D-myo-Inositol 1,4,5-trisphosphate <=> ADP + 1D-myo-Inositol 1,4,5,6-tetrakisphosphate (R05800, EC 2.7.1.151). Catalysed by inositol-polyphosphate multikinase: IPMK.
- 1D-myo-Inositol 1,4,5,6-tetrakisphosphate => 1D-myo-Inositol 1,3,4,5,6-pentakisphosphate. ATP + 1D-myo-Inositol 1,4,5,6-tetrakisphosphate <=> ADP + 1D-myo-Inositol 1,3,4,5,6-pentakisphosphate (R05801, EC 2.7.1.151). Catalysed by inositol-polyphosphate multikinase: IPMK.
- 1-Phosphatidyl-D-myo-inositol 4,5-bisphosphate => 1-Phosphatidyl-1D-myo-inositol 4-phosphate. 1-Phosphatidyl-D-myo-inositol 4,5-bisphosphate + H2O <=> 1-Phosphatidyl-1D-myo-inositol 4-phosphate + Orthophosphate (R04404, EC 3.1.3.36). Catalysed by inositol polyphosphate 5-phosphatase INPP5B/F: INPP5B (102964378), OCRL (102965696); inositol polyphosphate 5-phosphatase INPP5E: INPP5E (102958429); synaptojanin: SYNJ1 (102953623), SYNJ2 (102958336).
- 1-Phosphatidyl-1D-myo-inositol 4-phosphate => 1-Phosphatidyl-1D-myo-inositol 3,4-bisphosphate. ATP + 1-Phosphatidyl-1D-myo-inositol 4-phosphate <=> ADP + 1-Phosphatidyl-1D-myo-inositol 3,4-bisphosphate (R05795, EC 2.7.1.154). Catalysed by phosphatidylinositol-4-phosphate 3-kinase: PIK3C2B (102966367), PIK3C2G (102967722), PIK3C2A (102970607); phosphoinositide-3-kinase regulatory subunit alpha/beta/delta: PIK3R3 (102949853), PIK3R1 (102952993), PIK3R2 (102967709).
- 1-Phosphatidyl-1D-myo-inositol 3,4-bisphosphate => 1-Phosphatidyl-1D-myo-inositol 3-phosphate. D-myo-Inositol 3,4-bisphosphate + H2O <=> 1D-myo-Inositol 3-phosphate + Orthophosphate (R04372, EC 3.1.3.66). Catalysed by inositol polyphosphate-4-phosphatase: INPP4B, INPP4A.
- 1-Phosphatidyl-1D-myo-inositol 3-phosphate => 1-Phosphatidyl-D-myo-inositol. 1-Phosphatidyl-1D-myo-inositol 3-phosphate + H2O <=> 1-Phosphatidyl-D-myo-inositol + Orthophosphate (R03363, EC 3.1.3.64, 3.1.3.67). Catalysed by myotubularin: MTM1; phosphatidylinositol-3,4,5-trisphosphate 3-phosphatase and dual-specificity protein phosphatase PTEN: PTEN (102972446).
- 1-Phosphatidyl-D-myo-inositol => 1-Phosphatidyl-1D-myo-inositol 3-phosphate. ATP + 1-Phosphatidyl-D-myo-inositol <=> ADP + 1-Phosphatidyl-1D-myo-inositol 3-phosphate (R03362, EC 2.7.1.137, 2.7.1.154). Catalysed by phosphatidylinositol 3-kinase: PIK3C3 (102971493); phosphatidylinositol-4-phosphate 3-kinase: PIK3C2B, PIK3C2G, PIK3C2A; phosphoinositide-3-kinase regulatory subunit alpha/beta/delta: PIK3R3, PIK3R1, PIK3R2.
- 1-Phosphatidyl-1D-myo-inositol 3-phosphate => 1-Phosphatidyl-1D-myo-inositol 3,5-bisphosphate. ATP + 1-Phosphatidyl-1D-myo-inositol 3-phosphate <=> ADP + 1-Phosphatidyl-1D-myo-inositol 3,5-bisphosphate (R05802, EC 2.7.1.150). Catalysed by 1-phosphatidylinositol-3-phosphate 5-kinase: PIKFYVE (102966673).
- 1-Phosphatidyl-1D-myo-inositol 3,5-bisphosphate => 1-Phosphatidyl-1D-myo-inositol 5-phosphate. 1-Phosphatidyl-1D-myo-inositol 3,5-bisphosphate + H2O <=> 1-Phosphatidyl-1D-myo-inositol 5-phosphate + Orthophosphate (R10928, EC 3.1.3.95). Catalysed by myotubularin: MTM1; myotubularin-related protein 1/2: MTMR1 (102949757), MTMR2 (102968938); myotubularin-related protein 3/4: MTMR4 (102953897), MTMR3 (102965393); myotubularin-related protein 6/7/8: MTMR6 (102960384), MTMR7 (102964903); myotubularin-related protein 14: MTMR14 (102971939).
- 1-Phosphatidyl-1D-myo-inositol 5-phosphate => 1-Phosphatidyl-D-myo-inositol 4,5-bisphosphate. ATP + 1-Phosphatidyl-1D-myo-inositol 5-phosphate <=> ADP + 1-Phosphatidyl-D-myo-inositol 4,5-bisphosphate (R05803, EC 2.7.1.149). Catalysed by 1-phosphatidylinositol-5-phosphate 4-kinase: PIP4K2A (102949397), PIP4K2C (102952588), PIP4K2B (102955247).
- 1-Phosphatidyl-D-myo-inositol 4,5-bisphosphate => Phosphatidylinositol-3,4,5-trisphosphate. ATP + 1-Phosphatidyl-D-myo-inositol 4,5-bisphosphate <=> ADP + Phosphatidylinositol-3,4,5-trisphosphate (R04545, EC 2.7.1.153). Catalysed by phosphatidylinositol-4,5-bisphosphate 3-kinase catalytic subunit alpha/beta/delta: PIK3CD (102953082), PIK3CA (102965070), PIK3CB (102972487); phosphoinositide-3-kinase regulatory subunit alpha/beta/delta: PIK3R3, PIK3R1, PIK3R2.
- Phosphatidylinositol-3,4,5-trisphosphate => 1-Phosphatidyl-D-myo-inositol 4,5-bisphosphate. Phosphatidylinositol-3,4,5-trisphosphate + H2O <=> 1-Phosphatidyl-D-myo-inositol 4,5-bisphosphate + Orthophosphate (R04513, EC 3.1.3.67). Catalysed by phosphatidylinositol-3,4,5-trisphosphate 3-phosphatase and dual-specificity protein phosphatase PTEN: PTEN.
- 1-Phosphatidyl-D-myo-inositol 4,5-bisphosphate => 1-Phosphatidyl-1D-myo-inositol 5-phosphate. 1-Phosphatidyl-D-myo-inositol 4,5-bisphosphate + H2O <=> 1-Phosphatidyl-1D-myo-inositol 5-phosphate + Orthophosphate (R08981, EC 3.1.3.78). Catalysed by phosphatidylinositol-4,5-bisphosphate 4-phosphatase: TMEM55A (102952164), TMEM55B (102956222).
- Phosphatidylinositol-3,4,5-trisphosphate => 1-Phosphatidyl-1D-myo-inositol 3,4-bisphosphate. Phosphatidylinositol-3,4,5-trisphosphate + H2O <=> 1-Phosphatidyl-1D-myo-inositol 3,4-bisphosphate + Orthophosphate (R09827, EC 3.1.3.36, 3.1.3.86). Catalysed by inositol polyphosphate 5-phosphatase INPP5B/F: INPP5B, OCRL; phosphatidylinositol-3,4,5-trisphosphate 5-phosphatase 1: INPP5D (102971986); phosphatidylinositol-3,4,5-trisphosphate 5-phosphatase 2: INPPL1 (102956183); inositol polyphosphate 5-phosphatase INPP5E: INPP5E; synaptojanin: SYNJ1, SYNJ2.
- 1-Phosphatidyl-1D-myo-inositol 3,4-bisphosphate => 1-Phosphatidyl-1D-myo-inositol 4-phosphate. 1-Phosphatidyl-1D-myo-inositol 3,4-bisphosphate + H2O <=> 1-Phosphatidyl-1D-myo-inositol 4-phosphate + Orthophosphate (R06875, EC 3.1.3.64). Catalysed by myotubularin: MTM1.
- 1-Phosphatidyl-1D-myo-inositol 4-phosphate => 1,2-Diacyl-sn-glycerol + 1D-myo-Inositol 1,4-bisphosphate. 1-Phosphatidyl-1D-myo-inositol 4-phosphate + H2O <=> 1D-myo-Inositol 1,4-bisphosphate + 1,2-Diacyl-sn-glycerol (R10952, EC 3.1.4.11). Catalysed by phosphatidylinositol phospholipase C, gamma-1: PLCG1; phosphatidylinositol phospholipase C, delta: PLCD1, PLCD4, PLCD3; phosphatidylinositol phospholipase C, beta: PLCB2, PLCB4, PLCB1, PLCB3; phosphatidylinositol phospholipase C, gamma-2: PLCG2; phosphatidylinositol phospholipase C, epsilon: PLCE1; phosphatidylinositol phospholipase C, zeta: PLCZ1.
- 1-Phosphatidyl-1D-myo-inositol 4-phosphate => 1-Phosphatidyl-D-myo-inositol. 1-Phosphatidyl-1D-myo-inositol 4-phosphate + H2O <=> 1-Phosphatidyl-D-myo-inositol + Orthophosphate (R11680, EC 3.1.3.-). Catalysed by phosphatidylinositol 4-phosphatase: SACM1L (102971620); phosphatidylinositol 4-phosphatase: INPP5F (102972572).
- 1-Phosphatidyl-D-myo-inositol => 1-Phosphatidyl-1D-myo-inositol 5-phosphate. ATP + 1-Phosphatidyl-D-myo-inositol <=> ADP + 1-Phosphatidyl-1D-myo-inositol 5-phosphate (R10951, EC 2.7.1.150). Catalysed by 1-phosphatidylinositol-3-phosphate 5-kinase: PIKFYVE.

Other genes on the map
- CALML4 (102950182): calmodulin like 4 [K02183]
- CALML6 (102950842): calmodulin like 6 [K02183]
- CALM1 (102951822): calmodulin 1 [K02183]
- CALM3 (102953457): calmodulin 3 [K02183]
- CALM2 (102954552): calmodulin 2 [K02183]
- 102960923: calmodulin-like [K02183]
- 102963939: calmodulin-like [K02183]
- CALML3 (102964234): calmodulin-like protein 3 [K02183]
- 102971520: calmodulin-alpha-like [K02183]
- PRKCA (102968590): protein kinase C alpha [K02677; EC 2.7.11.13]
- ITPR1 (102963245): inositol 1,4,5-trisphosphate receptor type 1 [K04958]
- ITPR2 (102971840): inositol 1,4,5-trisphosphate receptor type 2 [K04959]
- ITPR3 (102967639): inositol 1,4,5-trisphosphate receptor type 3 [K04960]
- IMPAD1 (102950783): inositol monophosphatase domain containing 1 [K15759; EC 3.1.3.7]
- PRKCB (102952814): protein kinase C beta [K19662; EC 2.7.11.13]
- PRKCG (102956490): protein kinase C gamma [K19663; EC 2.7.11.13]
